NAD biosynthesis in Weeksella virosa DSM 16922

Genome GCF_000189415.1 (Bacteroidota); 7 of 9 orthologous groups present.

- NadB, Aspartate oxidase (COG0029; EC 1.4.3.16): WEEVI_RS04570 (WP_013597992.1, 512 aa)
  L-aspartate + O2 = iminosuccinate + H2O2
- NadA, Quinolinate synthase (COG0379; EC 2.5.1.72): WEEVI_RS04565 (WP_013597991.1, 334 aa)
  iminosuccinate + dihydroxyacetone phosphate = quinolinate + phosphate + 2 H2O + H(+)
- NadC, Nicotinate-nucleotide pyrophosphorylase (COG0157; EC 2.4.2.19): WEEVI_RS04580 (WP_013597994.1, 288 aa)
  nicotinate beta-D-ribonucleotide + CO2 + diphosphate = quinolinate + 5-phospho-alpha-D-ribose 1-diphosphate + 2 H(+)
- PncB, Nicotinate phosphoribosyltransferase (COG1488; EC 6.3.4.21): WEEVI_RS08810 (WP_013598793.1, 400 aa)
  5-phospho-alpha-D-ribose 1-diphosphate + nicotinate + ATP + H2O = nicotinate beta-D-ribonucleotide + ADP + phosphate + diphosphate
- NadD, Nicotinate mononucleotide adenylyltransferase (COG1057; EC 2.7.7.18): WEEVI_RS04735 (WP_013598023.1, 188 aa)
  nicotinate beta-D-ribonucleotide + ATP + H(+) = deamido-NAD(+) + diphosphate
- NadE, NAD+ synthase (COG0171; EC 6.3.1.5): WEEVI_RS06630 (WP_013598380.1, 263 aa)
  deamido-NAD(+) + NH4(+) + ATP = AMP + diphosphate + NAD(+) + H(+)
- PncC, Nicotinamide mononucleotide deamidase (COG1546; EC 3.5.1.42): WEEVI_RS02595 (WP_013597623.1, 443 aa)
  beta-nicotinamide D-ribonucleotide + H2O = nicotinate beta-D-ribonucleotide + NH4(+)
Not found in this genome: NadR (COG1056), NadR3 (COG3172)
